Organism: Rattus norvegicus (translated from human by orthology)
Evidence: text mining, prediction, high-throughput screens or automatic expansion of pathway diagrams; not curated as such by hand

Text-mined or predicted regulation:
1. Transcription factors without a cited paper, each regulates transcription of [this gene product]: A0A8I5ZMQ8, Egr1, Esr1, Ets1, Gata3, Hnf4a, Prdm14 [PAZAR, DoRothEA confidence D]; Sin3a [ENCODE-proximal]

Target: Xkr7
Identifier: Q5GH56
Protein name: XK-related protein 7